# Calcium signaling pathway - Nomascus leucogenys (northern white-cheeked gibbon)
KEGG pathway nle04020
Organism: Nomascus leucogenys (northern white-cheeked gibbon) (Eukaryotes > Animals > Mammals > Primates)
Derived from the reference map by orthology, which does not show that the pathway is active here.
Class: Environmental Information Processing > Signal transduction

Ca2+ that enters the cell from the outside is a principal source of signal Ca2+. Entry of Ca2+ is driven by the presence of a large electrochemical gradient across the plasma membrane. Cells use this external source of signal Ca2+ by activating various entry channels with widely different properties. The voltage-operated channels (VOCs) are found in excitable cells and generate the rapid Ca2+ fluxes that control fast cellular processes. There are many other Ca2+-entry channels, such as the receptor-operated channels (ROCs), for example the NMDA (N-methyl-D-aspartate) receptors (NMDARs) that respond to glutamate. There also are second-messenger-operated channels (SMOCs) and store-operated channels (SOCs). The other principal source of Ca2+ for signalling is the internal stores that are located primarily in the endoplasmic/sarcoplasmic reticulum (ER/SR), in which inositol-1,4,5-trisphosphate receptors (IP3Rs) or ryanodine receptors (RYRs) regulate the release of Ca2+. The principal activator of these channels is Ca2+ itself and this process of Ca2+-induced Ca2+ release is central to the mechanism of Ca2+ signalling. Various second messengers or modulators also control the release of Ca2+. IP3, which is generated by pathways using different isoforms of phospholipase C (PLCbeta, delta, epsilon, gamma and zeta), regulates the IP3Rs. Cyclic ADP-ribose (cADPR) releases Ca2+ via RYRs. Nicotinic acid adenine dinucleotide phosphate (NAADP) may activate a distinct Ca2+ release mechanism on separate acidic Ca2+ stores. Ca2+ release via the NAADP-sensitive mechanism may also feedback onto either RYRs or IP3Rs. cADPR and NAADP are generated by CD38. This enzyme might be sensitive to the cellular metabolism, as ATP and NADH inhibit it. The influx of Ca2+ from the environment or release from internal stores causes a very rapid and dramatic increase in cytoplasmic calcium concentration, which has been widely exploited for signal transduction. Some proteins, such as troponin C (TnC) involved in muscle contraction, directly bind to and sense Ca2+. However, in other cases Ca2+ is sensed through intermediate calcium sensors such as calmodulin (CALM).

Interactions and regulation (reference wiring, genes placed by orthology)
  SLC8A1/SLC8A3/SLC8A2 is linked to Sodium cation and Calcium cation (relation type not given).
  Calcium cation is linked to PLCD1/PLCD4/PLCD3 and MCU (relation type not given).
  PLCD1/PLCD4/PLCD3 is linked to ITPR1/ITPR2/ITPR3 via D-myo-Inositol 1,4,5-trisphosphate.
  PLCD1/PLCD4/PLCD3 is linked to PRKCA/PRKCB/PRKCG via Diacylglycerol.
  ITPR1/ITPR2/ITPR3 is linked to Calcium cation (relation type not given).
  PRKCA/PRKCB/PRKCG is linked to Calcium cation (relation type not given).
  CHRM1 group (CHRM1, CHRM3, CHRM5, ADRB1, ADRB2, ADRB3, DRD1, HRH2, HTR4, HTR5A, HTR6, HTR7, ADORA2A, ADORA2B, DRD5, 100606372 [HTR5]) activates GNAS/GNAL/115830355 [GNAS].
  GNAS/GNAL/115830355 [GNAS] activates ADCY1 group (ADCY1, ADCY2, ADCY3, ADCY4, ADCY7, ADCY8, ADCY9).
  ADCY1 group is linked to PRKACA/PRKACB/PRKACG via 3',5'-Cyclic AMP.
  PRKACA/PRKACB/PRKACG inhibits PLN by phosphorylation.
  PLN inhibits ATP2A1/ATP2A3/ATP2A2.
  ATP2A1/ATP2A3/ATP2A2 is linked to Calcium cation (relation type not given).
  ATP2B2 group (ATP2B2, ATP2B3, ATP2B1, ATP2B4) is linked to Calcium cation (relation type not given).
  STIM1/STIM2 activates ORAI1/ORAI2/ORAI3.
  ORAI1/ORAI2/ORAI3 is linked to Calcium cation (relation type not given).
  SLN group (SLN, MRLN, ARLN, ERLN) inhibits ATP2A1/ATP2A3/ATP2A2.
  The complex of VDAC1/VDAC2/VDAC3 + PPIF + SLC25A5/SLC25A31/SLC25A4 is linked to Calcium cation (relation type not given).
  TNNC1/TNNC2 is linked to Calcium cation (relation type not given).
  CACNA1C group (CACNA1C, CACNA1D, CACNA1F, CACNA1S) is linked to Calcium cation (relation type not given).
  CACNA1C group activates RYR2/RYR3/100592793 [RYR1].
  RYR2/RYR3/100592793 [RYR1] is linked to Calcium cation (relation type not given).
  CACNA1A/CACNA1B/CACNA1E is linked to Calcium cation (relation type not given).
  CACNA1G/CACNA1H/CACNA1I is linked to Calcium cation (relation type not given).
  CHRNA7 group (CHRNA7, GRIN1, GRIN2A, GRIN2B, GRIN2D, GRIN3A, GRIN3B, P2RX1, P2RX2, P2RX3, P2RX4, P2RX5, P2RX6, P2RX7, 100607001 [GRIN2C], 115838268 [GRIN2C]) is linked to Calcium cation (relation type not given).
  HRC binds TRDN.
  HRC binds ATP2A1/ATP2A3/ATP2A2.
  PHKG2 group (PHKG2, PHKG1, PHKA1, PHKA2, PHKB, 100594015 [PHKG]) binds CALM2 group (CALM2, CALML6, CALML4, CALM1, CALM3, CALML5, CALML3, 100586234 [CALM]).
  CALM2 group activates MYLK2 group (MYLK2, MYLK, MYLK4, MYLK3, 100604194 [MYLK]), PDE1B/PDE1A/PDE1C and ADCY1/ADCY3/ADCY8.
  CALM2 group is linked to Calcium cation (relation type not given).
  CALM2 group binds NOS1/NOS2/NOS3.
  PPP3CA group (PPP3CA, PPP3CC, PPP3CB, PPP3R1, PPP3R2) binds CALM2 group.
  PPP3CA group activates NFATC1 group (NFATC1, NFATC2, NFATC3, NFATC4) and TFEB by dephosphorylation.
  CAMK1D group (CAMK1D, CAMK1G, CAMK1, CAMK2D, CAMK2B, CAMK2G, CAMK2A, CAMK4) binds CALM2 group.
  EGF group (EGF, TGFA, PDGFA, PDGFB, PDGFC, PDGFD, FGF1, FGF2, FGF7, FGF5, FGF16, FGF4, FGF3, FGF18, FGF10, FGF17, FGF22, FGF8, FGF9, FGF20, FGF19, FGF21, FGF23, VEGFA, VEGFB, VEGFC, VEGFD, NGF, HGF, MST1, GDNF, 100605698 [FGF]) activates EGFR group (EGFR, ERBB2, ERBB3, ERBB4, PDGFRA, PDGFRB, FGFR1, FGFR2, FGFR3, FGFR4, FLT1, FLT4, KDR, NTRK1, NTRK2, NTRK3, MET, MST1R, RET).
  EGFR group activates PLCG1/PLCG2.
  PLCG1/PLCG2 is linked to ITPR1/ITPR2/ITPR3 via D-myo-Inositol 1,4,5-trisphosphate.
  PLCG1/PLCG2 is linked to PRKCA/PRKCB/PRKCG via Diacylglycerol.
  F2R group (F2R, BDKRB1, BDKRB2, CHRM1, CHRM2, CHRM3, ADRA1A, ADRA1B, ADRA1D, HRH1, HTR2A, HTR2C, HTR2B, AGTR1, GRPR, CCKAR, CCKBR, CXCR4, EDNRA, EDNRB, NTSR1, TACR1, TACR2, TACR3, AVPR1A, AVPR1B, OXTR, LHCGR, PTGER1, PTGER3, PTGFR, TBXA2R, PTAFR, TRHR, LTB4R2, CYSLTR1, CYSLTR2, GRM1, GRM5) activates GNAQ group (GNAQ, GNA11, GNA14, GNA15).
  GNAQ group activates PLCB1 group (PLCB1, PLCB4, PLCB3, PLCB2).
  PLCB1 group is linked to ITPR1/ITPR2/ITPR3 via D-myo-Inositol 1,4,5-trisphosphate.
  PLCB1 group is linked to PRKCA/PRKCB/PRKCG via Diacylglycerol.
  101175807 [TRBV] group (101175807 [TRBV], 101176031 [TRBV], 101177905 [TRBV], 101179555 [TRBV]) activates PLCG1/PLCG2.
  100592223 [IGH] activates PLCG1/PLCG2.
  PLCE1 is linked to ITPR1/ITPR2/ITPR3 via D-myo-Inositol 1,4,5-trisphosphate.
  PLCE1 is linked to PRKCA/PRKCB/PRKCG via Diacylglycerol.
  PLCE1 is linked to 3',5'-Cyclic AMP (relation type not given).
  PLCZ1 is linked to ITPR1/ITPR2/ITPR3 via D-myo-Inositol 1,4,5-trisphosphate.
  PLCZ1 is linked to PRKCA/PRKCB/PRKCG via Diacylglycerol.
  CASQ1/CASQ2 binds the complex of TRDN + ASPH + RYR2/RYR3/100592793 [RYR1].
  PTK2B is linked to Calcium cation (relation type not given).
  CD38 is linked to RYR2/RYR3/100592793 [RYR1] via Cyclic ADP-ribose.
  CD38 is linked to ATP and NADH (relation type not given).
  CD38 is linked to TPCN1/TPCN2 via Nicotinic acid adenine dinucleotide phosphate.
  TPCN1/TPCN2 is linked to Calcium cation (relation type not given).
  SPHK2/SPHK1 is linked to Sphingosine 1-phosphate (relation type not given).
  1-Phosphatidyl-1D-myo-inositol 3,5-bisphosphate is linked to TPCN1/TPCN2 and MCOLN1/MCOLN2/MCOLN3 (relation type not given).
  MCOLN1/MCOLN2/MCOLN3 is linked to Calcium cation (relation type not given).
  ITPKC/ITPKA/ITPKB is linked to Calcium cation (relation type not given).

Genes
  ASPH (100581524): aspartyl/asparaginyl beta-hydroxylase isoform X1 [K00476; EC 1.14.11.16]
  PHKG2 (100588039): phosphorylase b kinase gamma catalytic chain, liver/testis isoform [K00871; EC 2.7.11.19]
  100594015: phosphorylase b kinase gamma catalytic chain, skeletal muscle/heart isoform isoform X1 [K00871; EC 2.7.11.19]
  PHKG1 (115830981): phosphorylase b kinase gamma catalytic chain, skeletal muscle/heart isoform isoform X1 [K00871; EC 2.7.11.19]
  MYLK2 (100585981): myosin light chain kinase 2, skeletal/cardiac muscle [K00907; EC 2.7.11.18]
  MYLK (100591151): myosin light chain kinase, smooth muscle isoform X1 [K00907; EC 2.7.11.18]
  MYLK4 (100594745): myosin light chain kinase family member 4 [K00907; EC 2.7.11.18]
  100604194: LOW QUALITY PROTEIN: myosin light chain kinase 3 [K00907; EC 2.7.11.18]
  MYLK3 (115831086): myosin light chain kinase 3 isoform X1 [K00907; EC 2.7.11.18]
  ITPKC (100583847): inositol-trisphosphate 3-kinase C [K00911; EC 2.7.1.127]
  ITPKA (100590762): inositol-trisphosphate 3-kinase A [K00911; EC 2.7.1.127]
  ITPKB (100603824): inositol-trisphosphate 3-kinase B [K00911; EC 2.7.1.127]
  PLCG1 (100591458): 1-phosphatidylinositol 4,5-bisphosphate phosphodiesterase gamma-1 isoform X1 [K01116; EC 3.1.4.11]
  CD38 (100606960): ADP-ribosyl cyclase/cyclic ADP-ribose hydrolase 1 [K01242; EC 3.2.2.6, 2.4.99.20]
  CALM2 (100582584): calmodulin-2 [K02183]
  CALML6 (100584686): calmodulin-like protein 6 [K02183]
  100586234: calmodulin-like [K02183]
  CALML4 (100588287): calmodulin-like protein 4 isoform X1 [K02183]
  CALM1 (100595594): calmodulin-1 [K02183]
  CALM3 (100602246): calmodulin-3 [K02183]
  CALML5 (100603253): calmodulin-like protein 5 [K02183]
  CALML3 (100607765): calmodulin-like protein 3 [K02183]
  NGF (100593913): beta-nerve growth factor [K02582]
  PRKCA (100591651): protein kinase C alpha type isoform X1 [K02677; EC 2.7.11.13]
  NTRK1 (100585466): high affinity nerve growth factor receptor [K03176; EC 2.7.10.1]
  F2R (100607663): proteinase-activated receptor 1 [K03914]
  BDKRB1 (100599756): B1 bradykinin receptor [K03915]
  BDKRB2 (100599411): B2 bradykinin receptor [K03916]
  CHRM1 (100586653): muscarinic acetylcholine receptor M1 [K04129]
  CHRM2 (100593190): muscarinic acetylcholine receptor M2 [K04130]
  CHRM3 (100597211): muscarinic acetylcholine receptor M3 [K04131]
  CHRM5 (100600187): muscarinic acetylcholine receptor M5 [K04133]
  ADRA1A (100584192): alpha-1A adrenergic receptor isoform X1 [K04135]
  ADRA1B (100601962): alpha-1B adrenergic receptor [K04136]
  ADRA1D (100600693): alpha-1D adrenergic receptor [K04137]
  ADRB1 (100606030): beta-1 adrenergic receptor [K04141]
  ADRB2 (100589389): beta-2 adrenergic receptor [K04142]
  ADRB3 (100596541): beta-3 adrenergic receptor [K04143]
  DRD1 (100582870): D(1A) dopamine receptor [K04144]
  HRH1 (100604110): histamine H1 receptor [K04149]
  HRH2 (100583531): histamine H2 receptor isoform X3 [K04150]
  HTR2A (100585054): 5-hydroxytryptamine receptor 2A isoform X1 [K04157]
  HTR2C (100600461): 5-hydroxytryptamine receptor 2C isoform X1 [K04157]
  HTR2B (105739571): 5-hydroxytryptamine receptor 2B isoform X1 [K04157]
  HTR4 (100591985): 5-hydroxytryptamine receptor 4 isoform X2 [K04160]
  HTR5A (100600678): 5-hydroxytryptamine receptor 5A [K04161]
  100606372: 5-hydroxytryptamine receptor 5B-like [K04161]
  HTR6 (100600295): 5-hydroxytryptamine receptor 6 [K04162]
  HTR7 (100585771): 5-hydroxytryptamine receptor 7 isoform X1 [K04163]
  AGTR1 (100603931): type-1 angiotensin II receptor isoform X3 [K04166]
  GRPR (100604418): gastrin-releasing peptide receptor [K04169]
  CXCR4 (100604120): C-X-C chemokine receptor type 4 [K04189]
  CCKAR (100595241): cholecystokinin receptor type A [K04194]
  CCKBR (100595663): gastrin\/cholecystokinin type B receptor isoform X2 [K04195]
  EDNRA (100582894): endothelin-1 receptor isoform X1 [K04197]
  EDNRB (100584780): endothelin receptor type B [K04198]
  NTSR1 (105740665): neurotensin receptor type 1 [K04211]
  TACR1 (100594377): substance-P receptor [K04222]
  TACR2 (100595004): substance-K receptor [K04223]
  TACR3 (100605722): neuromedin-K receptor [K04224]
  AVPR1A (100585170): vasopressin V1a receptor [K04226]
  AVPR1B (100604248): vasopressin V1b receptor [K04227]
  OXTR (100592090): oxytocin receptor [K04229]
  LHCGR (100583593): lutropin-choriogonadotropic hormone receptor [K04248]
  PTGER1 (100606044): prostaglandin E2 receptor EP1 subtype [K04258]
  PTGER3 (100593534): prostaglandin E2 receptor EP3 subtype isoform X3 [K04260]
  PTGFR (100579684): prostaglandin F2-alpha receptor [K04262]
  TBXA2R (100586781): thromboxane A2 receptor [K04264]
  ADORA2A (100596960): adenosine receptor A2a [K04266]
  ADORA2B (100600364): adenosine receptor A2b [K04267]
  PTAFR (100590550): platelet-activating factor receptor [K04279]
  TRHR (100584870): thyrotropin-releasing hormone receptor [K04282]
  LTB4R2 (100588688): leukotriene B4 receptor 2 [K04297]
  CYSLTR1 (100587169): cysteinyl leukotriene receptor 1 [K04322]
  CYSLTR2 (100590308): cysteinyl leukotriene receptor 2 [K04323]
  CACNA1A (100602682): voltage-dependent P/Q-type calcium channel subunit alpha-1A isoform X1 [K04344]
  PRKACA (100579779): cAMP-dependent protein kinase catalytic subunit alpha [K04345; EC 2.7.11.11]
  PRKACB (100583577): cAMP-dependent protein kinase catalytic subunit beta isoform X8 [K04345; EC 2.7.11.11]
  PRKACG (100607741): LOW QUALITY PROTEIN: cAMP-dependent protein kinase catalytic subunit gamma [K04345; EC 2.7.11.11]
  PPP3CA (100583664): serine/threonine-protein phosphatase 2B catalytic subunit alpha isoform isoform X1 [K04348; EC 3.1.3.16]
  PPP3CC (100598029): serine/threonine-protein phosphatase 2B catalytic subunit gamma isoform isoform X1 [K04348; EC 3.1.3.16]
  PPP3CB (100607264): serine/threonine-protein phosphatase 2B catalytic subunit beta isoform isoform X1 [K04348; EC 3.1.3.16]
  EGF (100588963): pro-epidermal growth factor isoform X1 [K04357]
  FGF7 (100580620): fibroblast growth factor 7 [K04358]
  FGF5 (100583276): fibroblast growth factor 5 isoform X1 [K04358]
  FGF16 (100585623): fibroblast growth factor 16 [K04358]
  FGF4 (100587475): fibroblast growth factor 4 [K04358]
  FGF3 (100587808): fibroblast growth factor 3 [K04358]
  FGF18 (100588427): fibroblast growth factor 18 [K04358]
  FGF10 (100590822): fibroblast growth factor 10 [K04358]
  FGF17 (100591900): fibroblast growth factor 17 isoform X1 [K04358]
  FGF22 (100598059): fibroblast growth factor 22 isoform X2 [K04358]
  FGF8 (100598611): fibroblast growth factor 8 isoform X1 [K04358]
  FGF9 (100601992): fibroblast growth factor 9 [K04358]
  FGF20 (100603249): fibroblast growth factor 20 [K04358]
  100605698: fibroblast growth factor [K04358]
  PDGFA (100583683): platelet-derived growth factor subunit A isoform X6 [K04359]
  NTRK2 (100605330): BDNF/NT-3 growth factors receptor isoform X1 [K04360; EC 2.7.10.1]
  EGFR (100597255): epidermal growth factor receptor isoform X1 [K04361; EC 2.7.10.1]
  FGFR1 (100602423): fibroblast growth factor receptor 1 isoform X1 [K04362; EC 2.7.10.1]
  PDGFRA (100603207): platelet-derived growth factor receptor alpha [K04363; EC 2.7.10.1]
  NFATC1 (100598995): nuclear factor of activated T-cells, cytoplasmic 1 isoform X1 [K04446]
  CAMK2D (100580290): calcium/calmodulin-dependent protein kinase type II subunit delta isoform X30 [K04515; EC 2.7.11.17]
  CAMK2B (100591995): calcium/calmodulin-dependent protein kinase type II subunit beta isoform X1 [K04515; EC 2.7.11.17]
  CAMK2G (100597007): calcium/calmodulin-dependent protein kinase type II subunit gamma isoform X1 [K04515; EC 2.7.11.17]
  CAMK2A (100600165): calcium/calmodulin-dependent protein kinase type II subunit alpha isoform X1 [K04515; EC 2.7.11.17]
  GRM1 (100592587): metabotropic glutamate receptor 1 isoform X1 [K04603]
  GRM5 (100595085): metabotropic glutamate receptor 5 isoform X2 [K04604]
  GNAS (101176289): guanine nucleotide-binding protein G(s) subunit alpha isoform X7 [K04632]
  115830355: neuroendocrine secretory protein 55 [K04632]
  GNAL (100597944): guanine nucleotide-binding protein G(olf) subunit alpha isoform X1 [K04633]
  GNAQ (100594473): guanine nucleotide-binding protein G(q) subunit alpha [K04634]
  GNA11 (100584446): guanine nucleotide-binding protein subunit alpha-11 [K04635]
  GNA14 (100593779): guanine nucleotide-binding protein subunit alpha-14 [K04636]
  GNA15 (100585103): guanine nucleotide-binding protein subunit alpha-15 [K04637]
  SPHK2 (100592000): sphingosine kinase 2 isoform X1 [K04718; EC 2.7.1.91]
  SPHK1 (100598765): sphingosine kinase 1 [K04718; EC 2.7.1.91]
  CHRNA7 (100588609): neuronal acetylcholine receptor subunit alpha-7 isoform X1 [K04809]
  CACNA1B (100584807): voltage-dependent N-type calcium channel subunit alpha-1B isoform X1 [K04849]
  CACNA1C (100580437): voltage-dependent L-type calcium channel subunit alpha-1C isoform X1 [K04850]
  CACNA1D (100600997): voltage-dependent L-type calcium channel subunit alpha-1D isoform X1 [K04851]
  CACNA1E (100607010): voltage-dependent calcium channel R type alpha-1E [K04852]
  CACNA1F (100590475): voltage-dependent L-type calcium channel subunit alpha-1F isoform X1 [K04853]
  CACNA1G (100588419): voltage-dependent T-type calcium channel subunit alpha-1G isoform X1 [K04854]
  CACNA1H (105737843): voltage-dependent T-type calcium channel subunit alpha-1H isoform X1 [K04855]
  CACNA1I (100587399): voltage-dependent T-type calcium channel subunit alpha-1I isoform X1 [K04856]
  CACNA1S (100589614): voltage-dependent L-type calcium channel subunit alpha-1S [K04857]
  ITPR1 (100587159): inositol 1,4,5-trisphosphate receptor type 1 isoform X1 [K04958]
  ITPR2 (100599135): inositol 1,4,5-trisphosphate receptor type 2 isoform X2 [K04959]
  ITPR3 (100585914): inositol 1,4,5-trisphosphate receptor type 3 [K04960]
  100592793: ryanodine receptor 1 [K04961]
  RYR2 (100598810): ryanodine receptor 2 isoform X1 [K04962]
  RYR3 (100587193): ryanodine receptor 3 isoform X1 [K04963]
  MCOLN1 (100601142): mucolipin 1 [K04992]
  MCOLN2 (100590828): mucolipin 2 [K04993]
  MCOLN3 (100591172): mucolipin 3 [K04994]
  ERBB2 (100601700): receptor tyrosine-protein kinase erbB-2 isoform X1 [K05083; EC 2.7.10.1]
  ERBB3 (100590102): receptor tyrosine-protein kinase erbB-3 [K05084; EC 2.7.10.1]
  ERBB4 (100598496): receptor tyrosine-protein kinase erbB-4 isoform X1 [K05085; EC 2.7.10.1]
  PDGFRB (100597894): platelet-derived growth factor receptor beta [K05089; EC 2.7.10.1]
  FGFR2 (100598157): fibroblast growth factor receptor 2 isoform X1 [K05093; EC 2.7.10.1]
  FGFR3 (100591839): fibroblast growth factor receptor 3 isoform X1 [K05094; EC 2.7.10.1]
  FGFR4 (100582351): fibroblast growth factor receptor 4 [K05095; EC 2.7.10.1]
  FLT1 (100590200): vascular endothelial growth factor receptor 1 isoform X1 [K05096; EC 2.7.10.1]
  FLT4 (100582920): vascular endothelial growth factor receptor 3 [K05097; EC 2.7.10.1]
  KDR (100604569): vascular endothelial growth factor receptor 2 [K05098; EC 2.7.10.1]
  MET (100597172): hepatocyte growth factor receptor isoform X3 [K05099; EC 2.7.10.1]
  MST1R (100593158): macrophage-stimulating protein receptor isoform X1 [K05100; EC 2.7.10.1]
  NTRK3 (100585046): NT-3 growth factor receptor isoform X1 [K05101; EC 2.7.10.1]
  RET (100602103): proto-oncogene tyrosine-protein kinase receptor Ret isoform X1 [K05126; EC 2.7.10.1]
  GRIN1 (100607572): glutamate receptor ionotropic, NMDA 1 isoform X1 [K05208]
  GRIN2A (100584731): glutamate receptor ionotropic, NMDA 2A isoform X1 [K05209]
  GRIN2B (100594244): glutamate receptor ionotropic, NMDA 2B [K05210]
  100607001: glutamate receptor ionotropic, NMDA 2C [K05211]
  115838268: glutamate receptor ionotropic, NMDA 2C [K05211]
  GRIN2D (100589972): glutamate receptor ionotropic, NMDA 2D [K05212]
  GRIN3A (100607215): glutamate receptor ionotropic, NMDA 3A [K05213]
  GRIN3B (100600108): glutamate receptor ionotropic, NMDA 3B [K05214]
  P2RX1 (100595361): P2X purinoceptor 1 [K05215]
  P2RX2 (100586671): P2X purinoceptor 2 [K05216]
  P2RX3 (100579316): P2X purinoceptor 3 [K05217]
  P2RX4 (100589361): P2X purinoceptor 4 [K05218]
  P2RX5 (100594071): P2X purinoceptor 5 [K05219]
  P2RX7 (100588362): P2X purinoceptor 7 [K05220]
  P2RX6 (100588488): P2X purinoceptor 6 [K05221]
  VEGFA (100601396): vascular endothelial growth factor A isoform X1 [K05448]
  VEGFC (100595914): vascular endothelial growth factor C [K05449]
  VEGFD (100601827): vascular endothelial growth factor D [K05449]
  PDGFC (100585549): platelet-derived growth factor C isoform X1 [K05450]
  PDGFD (100586178): platelet-derived growth factor D isoform X1 [K05450]
  GDNF (100590124): glial cell derived neurotrophic factor [K05452]
  HGF (100586296): hepatocyte growth factor isoform X1 [K05460]
  DRD5 (100605841): D(1B) dopamine receptor [K05840]
  SLC8A1 (100593425): sodium/calcium exchanger 1 isoform X1 [K05849]
  SLC8A3 (100603298): sodium/calcium exchanger 3 isoform X1 [K05849]
  SLC8A2 (100607302): sodium/calcium exchanger 2 [K05849]
  ATP2B2 (100579834): plasma membrane calcium-transporting ATPase 2 isoform X1 [K05850; EC 7.2.2.10]
  ATP2B3 (100584463): plasma membrane calcium-transporting ATPase 3 isoform X1 [K05850; EC 7.2.2.10]
  ATP2B1 (100591048): plasma membrane calcium-transporting ATPase 1 isoform X1 [K05850; EC 7.2.2.10]
  ATP2B4 (100603540): plasma membrane calcium-transporting ATPase 4 isoform X1 [K05850; EC 7.2.2.10]
  PLN (100604158): cardiac phospholamban [K05852]
  ATP2A1 (100582347): sarcoplasmic/endoplasmic reticulum calcium ATPase 1 isoform X1 [K05853; EC 7.2.2.10]
  ATP2A3 (100586790): sarcoplasmic/endoplasmic reticulum calcium ATPase 3 isoform X1 [K05853; EC 7.2.2.10]
  ATP2A2 (100597073): sarcoplasmic/endoplasmic reticulum calcium ATPase 2 [K05853; EC 7.2.2.10]
  PLCD1 (100596702): 1-phosphatidylinositol 4,5-bisphosphate phosphodiesterase delta-1 isoform X1 [K05857; EC 3.1.4.11]
  PLCD4 (100598366): 1-phosphatidylinositol 4,5-bisphosphate phosphodiesterase delta-4 isoform X1 [K05857; EC 3.1.4.11]
  PLCD3 (100604799): 1-phosphatidylinositol 4,5-bisphosphate phosphodiesterase delta-3 isoform X1 [K05857; EC 3.1.4.11]
  PLCB1 (100597115): 1-phosphatidylinositol 4,5-bisphosphate phosphodiesterase beta-1 isoform X1 [K05858; EC 3.1.4.11]
  PLCB4 (100600507): 1-phosphatidylinositol 4,5-bisphosphate phosphodiesterase beta-4 isoform X3 [K05858; EC 3.1.4.11]
  PLCB3 (100600865): 1-phosphatidylinositol 4,5-bisphosphate phosphodiesterase beta-3 [K05858; EC 3.1.4.11]
  PLCB2 (100606558): 1-phosphatidylinositol 4,5-bisphosphate phosphodiesterase beta-2 isoform X1 [K05858; EC 3.1.4.11]
  PLCG2 (100604145): 1-phosphatidylinositol 4,5-bisphosphate phosphodiesterase gamma-2 [K05859; EC 3.1.4.11]
  PLCE1 (100599747): 1-phosphatidylinositol 4,5-bisphosphate phosphodiesterase epsilon-1 isoform X4 [K05860; EC 3.1.4.11]
  PLCZ1 (100580724): 1-phosphatidylinositol 4,5-bisphosphate phosphodiesterase zeta-1 isoform X1 [K05861; EC 3.1.4.11]
  VDAC1 (100595164): voltage-dependent anion-selective channel protein 1 [K05862]
  SLC25A5 (100582353): ADP/ATP translocase 2 [K05863]
  SLC25A31 (100599131): ADP/ATP translocase 4 isoform X1 [K05863]
  SLC25A4 (100601532): ADP/ATP translocase 1 [K05863]
  TNNC1 (100581871): troponin C, slow skeletal and cardiac muscles [K05865]
  CAMK4 (100583900): calcium/calmodulin-dependent protein kinase type IV [K05869; EC 2.7.11.17]
  PTK2B (100599503): protein-tyrosine kinase 2-beta isoform X1 [K05871; EC 2.7.10.2]
  PPP3R1 (100593195): calcineurin subunit B type 1 [K06268]
  PPP3R2 (100600788): calcineurin subunit B type 2 [K06268]
  100592223: immunoglobulin heavy chain [K06856]
  PHKA1 (100587383): phosphorylase kinase alpha/beta subunit [K07190]
  PHKA2 (100590264): phosphorylase kinase alpha/beta subunit [K07190]
  PHKB (100601932): phosphorylase kinase alpha/beta subunit [K07190]
  ADCY1 (100595636): adenylate cyclase type 1 [K08041; EC 4.6.1.1]
  ADCY2 (100600367): adenylate cyclase type 2 [K08042; EC 4.6.1.1]
  ADCY3 (100586735): adenylate cyclase type 3 isoform X2 [K08043; EC 4.6.1.1]
  ADCY4 (100603282): adenylate cyclase type 4 isoform X1 [K08044; EC 4.6.1.1]
  ADCY7 (100587036): adenylate cyclase type 7 [K08047; EC 4.6.1.1]
  ADCY8 (100592592): adenylate cyclase type 8 isoform X1 [K08048; EC 4.6.1.1]
  ADCY9 (100599484): adenylate cyclase type 9 isoform X1 [K08049; EC 4.6.1.1]
  TGFA (100607585): protransforming growth factor alpha isoform X3 [K08774]
  CAMK1D (100581209): calcium/calmodulin-dependent protein kinase type 1D isoform X1 [K08794; EC 2.7.11.17]
  CAMK1G (100592807): calcium/calmodulin-dependent protein kinase type 1G [K08794; EC 2.7.11.17]
  CAMK1 (100605884): calcium/calmodulin-dependent protein kinase type 1 isoform X1 [K08794; EC 2.7.11.17]
  PPIF (100588210): peptidyl-prolyl cis-trans isomerase F, mitochondrial [K09565; EC 5.2.1.8]
  101175807: T-cell receptor beta chain V region [K10785]
  101176031: T-cell receptor beta chain V region [K10785]
  101177905: T-cell receptor beta chain V region [K10785]
  101179555: T-cell receptor beta chain V region [K10785]
  TNNC2 (100582187): troponin C, skeletal muscle isoform X1 [K12042]
  NOS1 (100597250): nitric oxide synthase, brain isoform X1 [K13240; EC 1.14.13.39]
  NOS2 (100589003): nitric oxide synthase, inducible [K13241; EC 1.14.13.39]
  NOS3 (100592456): nitric oxide synthase, endothelial isoform X1 [K13242; EC 1.14.13.39]
  PDE1B (100604911): calcium/calmodulin-dependent 3',5'-cyclic nucleotide phosphodiesterase 1B isoform X1 [K13755; EC 3.1.4.17]
  PDE1A (100606151): calcium/calmodulin-dependent 3',5'-cyclic nucleotide phosphodiesterase 1A isoform X2 [K13755; EC 3.1.4.17]
  PDE1C (100606919): calcium/calmodulin-dependent 3',5'-cyclic nucleotide phosphodiesterase 1C isoform X1 [K13755; EC 3.1.4.17]
  TPCN2 (100590340): two pore calcium channel protein 2 [K14077]
  VDAC2 (100588414): voltage-dependent anion-selective channel protein 2 [K15040]
  VDAC3 (100589402): voltage-dependent anion-selective channel protein 3 isoform X2 [K15041]
  TFEB (100583940): transcription factor EB [K15590]
  ORAI1 (100591849): calcium release-activated calcium channel protein 1 [K16056]
  ORAI2 (100581212): calcium release-activated calcium channel protein 2 [K16057]
  ORAI3 (100589927): calcium release-activated calcium channel protein 3 [K16058]
  STIM1 (100598722): stromal interaction molecule 1 isoform X2 [K16059]
  VEGFB (100599288): vascular endothelial growth factor B isoform X2 [K16858]
  TPCN1 (100604035): two pore calcium channel protein 1 [K16896]
  NFATC2 (100599959): nuclear factor of activated T-cells, cytoplasmic 2 isoform X1 [K17332]
  NFATC3 (100605649): nuclear factor of activated T-cells, cytoplasmic 3 isoform X1 [K17333]
  NFATC4 (100603627): nuclear factor of activated T-cells, cytoplasmic 4 isoform X1 [K17334]
  PDGFB (100586714): platelet-derived growth factor subunit B [K17386]
  STIM2 (100596132): stromal interaction molecule 2 isoform X2 [K18196]
  FGF1 (100603200): LOW QUALITY PROTEIN: fibroblast growth factor 1 [K18496]
  FGF2 (100593123): fibroblast growth factor 2 isoform X1 [K18497]
  PRKCB (100590939): protein kinase C beta type isoform X2 [K19662; EC 2.7.11.13]
  PRKCG (100601464): protein kinase C gamma type [K19663; EC 2.7.11.13]
  MCU (100600612): calcium uniporter protein, mitochondrial [K20858]
  FGF23 (100605361): fibroblast growth factor 23 [K22428]
  FGF21 (100590773): fibroblast growth factor 21 [K22429]
  FGF19 (100606867): fibroblast growth factor 19 [K22603]
  SLN (100594742): sarcolipin [K22642]
  MRLN (100603035): myoregulin [K22643]
  MST1 (100582778): hepatocyte growth factor-like protein [K23441]
  CASQ2 (100590973): calsequestrin 2 [K23445]
  TRDN (100584097): triadin [K23449]
  HRC (100594612): sarcoplasmic reticulum histidine-rich calcium-binding protein [K23450]
  CASQ1 (100595793): calsequestrin 1 [K23468]
  ARLN (100580642): uncharacterized protein C4orf3 homolog [K26467]
  ERLN (100592517): small integral membrane protein 6 isoform X2 [K26468]
